Glyoxylate and dicarboxylate metabolism in Lautropia mirabilis ATCC 51599
Subsystem of AGORA2 Lautropia mirabilis ATCC 51599, a genome-scale metabolic model of Lautropia mirabilis ATCC 51599, version 2.01. It holds 13 reactions and 16 genes.
Reactions are grouped by the subsystem they have in other AGORA2 strains.

reaction | equation | compartment | EC | gene rule | PMID
3HBCOAOX: (R)-3-Hydroxybutanoyl-CoA:NADP+ oxidoreductase | (R)-3-hydroxybutanoyl-CoA(4-) + NADP+ <-> Acetoacetyl-CoA + H+ + NADPH | cytoplasm | - | g.3587.peg.498 or g.3587.peg.498 | -
FDH: Formate Dehydrogenase | Formate + NAD+ -> CO2 + NADH | cytoplasm | 1.2.1.2 | g.3587.peg.1376 or g.3587.peg.1741 or g.3587.peg.1126 or g.3587.peg.1974 or g.3587.peg.1860 or g.3587.peg.432 | -
GCALDL: Glycoaldehyde:CO2 ligase | CO2 + glycolaldehyde -> H+ + 3-hydroxypyruvate | cytoplasm | 4.1.1.40 | g.3587.peg.386 | -
HPYRI: hydroxypyruvate isomerase | 3-hydroxypyruvate <-> 2-Hydroxy-3-oxopropanoate | cytoplasm | 5.3.1.22 | g.3587.peg.290 | -
TRSAR: tartronate semialdehyde reductase irreversible | 2-Hydroxy-3-oxopropanoate + H+ + NADH -> D-glycerate + NAD+ | cytoplasm | - | g.3587.peg.1725 or g.3587.peg.1725 | -
GLYCK2: Glycerate Kinase | ATP + D-glycerate -> D-Glycerate 2-phosphate + ADP + H+ | cytoplasm | 2.7.1.165, 2.7.1.31 | g.3587.peg.399 | -
TRSARry: tartronate semialdehyde reductase, NADP | 2-Hydroxy-3-oxopropanoate + H+ + NADPH <-> D-glycerate + NADP+ | cytoplasm | 1.1.1.60 | g.3587.peg.1725 or g.3587.peg.1725 | -
GLXS: Glyoxylate synthase, reversible | CoA + H+ + L-malate <-> Acetyl-CoA + glyoxylate + H2O | cytoplasm | 2.3.3.9 | 887898.3.250_45.peg | -
PGLYCP: Phosphoglycolate Phosphatase | 2-phosphonatoglycolate(3-) + H2O -> glycolate + phosphate | cytoplasm | 3.1.3.18 | g.3587.peg.35 | -
GLYCTO1: Glycolate oxidase | glycolate + O2 -> glyoxylate + Hydrogen peroxide | cytoplasm | 1.1.3.15 | g.3587.peg.2124 and unknown gene | -
GLYCTO2: Glycolate oxidase | glycolate + Ubiquinone-8 -> glyoxylate + Ubiquinol-8 | cytoplasm | 1.1.3.15 | g.3587.peg.2124 and g.3587.peg.2500 and g.3587.peg.2048 | -
GLYCTO3: Glycolate oxidase | glycolate + Menaquinone 8 -> glyoxylate + Menaquinol 8 | cytoplasm | 1.1.3.15 | g.3587.peg.2124 and g.3587.peg.2500 and g.3587.peg.2048 | -
GLYCTO4: Glycolate oxidase | 2-Demethylmenaquinone 8 + glycolate -> 2-Demethylmenaquinol 8 + glyoxylate | cytoplasm | 1.1.3.15 | g.3587.peg.2500 and g.3587.peg.2048 and g.3587.peg.2124 | -

Genes: g.3587.peg.498, g.3587.peg.1376, g.3587.peg.1741, g.3587.peg.1126, g.3587.peg.1974, g.3587.peg.1860, g.3587.peg.432, g.3587.peg.386, 887898.3.250_45.peg, g.3587.peg.399, g.3587.peg.2124, g.3587.peg.2500, g.3587.peg.2048, g.3587.peg.290, g.3587.peg.35, g.3587.peg.1725